Organism: Mus musculus (translated from human by orthology)

Regulation collected from pathway and interaction resources:
1. Phosphorylation at Ser101 by Cdk1 [PhosphoSite]

Target: Ndufv3
Identifier: Q8BK30
Protein name: NADH dehydrogenase [ubiquinone] flavoprotein 3, mitochondrial